EMBL GEMs Paenibacillus durus DSM 1735: Amino Acid Metabolism
Organism: Paenibacillus durus DSM 1735
9 reactions and 6 genes.
The model file names no subsystems; reactions are grouped by the subsystem or pathway that their identifiers have in BiGG, VMH, KEGG or MetaCyc, so a group may be only a fragment of its pathway.

- L-Alanine + H2O + NAD+ -> H+ + NADH + Ammonium + Pyruvate in the cytosol. L-alanine dehydrogenase (EC 1.4.1.1), encoded by WP_042204735.1.
- Acetyl-CoA + H2O + Pyruvate -> CoA + H+ + Citramalate in the cytosol. Citramalate synthase, encoded by WP_042206260.1.
- Citramalate <-> H2O + Citraconate in the cytosol. Citramalate dehydratase, no gene assigned.
- H2O + Citraconate <-> D-erythro-3-Methylmalate in the cytosol. 3-methylmalate hydratase (EC 4.2.1.35), no gene assigned.
- NAD+ + D-erythro-3-Methylmalate -> H+ + NADH + 2-methyl-3-oxosuccinate in the cytosol. 3-methylmalate dehydrogenase (EC 1.1.1), encoded by WP_042205730.1.
- H+ + 2-methyl-3-oxosuccinate -> 2-Oxobutanoate + CO2 in the cytosol. 2-methyl-3-oxosuccinate decarboxylation (EC 4.1.1.3), spontaneous (no gene).
- L-Aspartate 4-semialdehyde + H+ + NADPH + Putrescine -> H2O + NADP+ + Carboxyspermidine in the cytosol. Carboxyspermidine dehydrogenase (EC 1.5.1.43), encoded by WP_042206168.1.
- H+ + Carboxyspermidine -> CO2 + Spermidine in the cytosol. Carboxynorspermidine decarboxylase (EC 4.1.1.96), encoded by WP_042206169.1.
- N2-Acetyl-L-ornithine + L-Glutamate <-> N-Acetyl-L-glutamate + Ornithine in the cytosol. Ornithine transacetylase (EC 2.3.1.35), encoded by WP_042206494.1.